AMP biosynthesis via salvage pathway in Thermovirga lienii DSM 17291

Class: Purine metabolism. Proteins placed by automatic annotation (unreviewed entries).

Sub-pathway: AMP from ADP
Step 1 of 1: adenylate kinase (EC 2.7.4.3). Genes: adk (Tlie_0667, G7V8W1)
  AMP + ATP = 2 ADP [RHEA:12973]
